Coenzyme F0 biosynthesis in Zhongshania aliphaticivorans

Class: Cofactor biosynthesis. Proteins placed by automatic annotation (unreviewed entries).

Member: 5-amino-6-(D-ribitylamino)uracil--L-tyrosine 4-hydroxyphenyl transferase (EC 2.5.1.147); 7,8-didemethyl-8-hydroxy-5-deazariboflavin synthase (EC 4.3.1.32). Genes: fbiC (IHBHHGIJ_00949, A0A5S9MRN1)
  5-amino-6-(D-ribitylamino)uracil + L-tyrosine + S-adenosyl-L-methionine = 5-amino-5-(4-hydroxybenzyl)-6-(D-ribitylimino)-5,6-dihydrouracil + 2-iminoacetate + 5'-deoxyadenosine + L-methionine + H(+) [RHEA:55200]
  5-amino-5-(4-hydroxybenzyl)-6-(D-ribitylimino)-5,6-dihydrouracil + S-adenosyl-L-methionine = 7,8-didemethyl-8-hydroxy-5-deazariboflavin + 5'-deoxyadenosine + L-methionine + NH4(+) + H(+) [RHEA:55204]
